A KEGG organism pathway
Organism: Arcobacter iocasae (Prokaryotes > Bacteria > Campylobacterota > Arcobacter)
The steps and any description are KEGG's general ones. This genome's genes are matched to them by orthology.
Only part of this genome's gene assignments is listed here.

[Reactions]
- D-Glucose 1-phosphate => UDP-glucose. UTP + D-Glucose 1-phosphate <=> Diphosphate + UDP-glucose (R00289, EC 2.7.7.9). Catalysed by UTP--glucose-1-phosphate uridylyltransferase: galU (LXN10_07680), galU (LXN10_08385).
- D-Glucose 1-phosphate <=> D-Glucose 6-phosphate (R08639, EC 5.4.2.2). Catalysed by phosphoglucomutase: pgm (LXN10_07705).
- D-Glucose 6-phosphate <=> D-Fructose 6-phosphate (R00771, EC 5.3.1.9). Catalysed by glucose-6-phosphate isomerase: LXN10_08390.

The pathway described above: Starch and sucrose metabolism - Arcobacter iocasae
KEGG pathway aie00500
Class: Metabolism > Carbohydrate metabolism
